EMBL GEMs Neokomagataea thailandica NBRC 106555: genome-scale metabolic model of Neokomagataea thailandica NBRC 106555
Built automatically with CarveMe from the RefSeq genome (Machado et al. 2018, PMID 30192979).

The model has 1371 reactions, 1063 metabolites and 529 genes. Metabolites by compartment: cytosol 717, periplasm 190, extracellular space 156.
The model file names no subsystems; reactions are grouped by the subsystem or pathway that their identifiers have in BiGG, VMH, KEGG or MetaCyc, so a group may be only a fragment of its pathway.

Subsystems (reactions, genes):
- Exchange and demand reactions: 156, 0
- Transport, Inner Membrane: 117, 34
- Cofactor and Prosthetic Group Biosynthesis: 117, 83
- Glycerophospholipid metabolism: 110, 13
- Cell Envelope Biosynthesis: 104, 32
- Transport, Outer Membrane Porin: 79, 7
- Nucleotide Salvage Pathway: 59, 36
- Transport: 55, 31
- Alternate Carbon Metabolism: 54, 40
- Inorganic Ion Transport and Metabolism: 40, 23
- Membrane Lipid Metabolism: 38, 15
- Lipopolysaccharide Biosynthesis / Recycling: 34, 19
- Arginine and proline metabolism: 32, 25
- Transport, extracellular: 28, 13
- Purine and Pyrimidine Biosynthesis: 21, 18
- Tyrosine, Tryptophan, and Phenylalanine Metabolism: 21, 23
- Valine, leucine, and isoleucine metabolism: 15, 12
- Glycolysis / Gluconeogenesis: 14, 15
- Threonine and Lysine Metabolism: 13, 15
- Murein Recycling: 12, 8
- Cysteine Metabolism: 12, 16
- Transport, Outer Membrane: 12, 6
- Oxidative Phosphorylation: 12, 15
- Pentose phosphate pathway: 12, 10
- Histidine metabolism: 11, 14
- Murein Biosynthesis: 11, 6
- Methionine Metabolism: 10, 10
- Glycine and Serine Metabolism: 9, 7
- Folate Metabolism: 9, 5
- Citric Acid Cycle: 7, 4
- Phosphate and sulfur: 7, 1
- Reactions with no subsystem: 7, 7
- Alanine and Aspartate Metabolism: 6, 9
- Nitrogen metabolism: 6, 5
- Vitamins and Cofactor Biosynthesis: 6, 4
- Pyruvate metabolism: 5, 3
- Carbohydrates and related molecules: 5, 2
- Fatty acid activation: 5, 1
- Nucleotides: 4, 3
- Methylglyoxal Metabolism: 4, 5
- Fatty Acid Metabolism: 4, 1
- Amino acids and related molecules: 4, 5
- Fatty Acid Degradation: 3, 2
- Purine metabolism: 3, 1
- Polyprenyl Metabolism: 3, 2
- Glutamate metabolism: 3, 4
- Glycine, serine, alanine, and threonine metabolism: 3, 2
- Anaplerotic Reactions: 3, 3
- Pentose and glucuronate interconversions: 3, 1
- Nucleotide Metabolism: 2, 2
- TCA cycle: 2, 1
- Glycerolipid metabolism: 2, 3
- Sulfur metabolism: 2, 1
- Respiratory chain: 2, 1
- Aromatic Compound degradation: 2, 0
- Aromatic Compounds Degradation, Toluene Pathway: 2, 1
- Other Amino Acid Metabolism: 2, 2
- Pyrimidine metabolism: 2, 2
- Folate biosynthesis: 2, 2
- Riboflavin metabolism: 2, 2
- Galactose metabolism: 2, 0
- Glyoxylate Metabolism: 2, 2
- Glutathione metabolism: 2, 1
- NAD Metabolism: 2, 1
- Biomass and maintenance functions: 2, 2
- Amino Acid Metabolism: 2, 3
- Nucleotides and nucleic acids: 2, 4
- Coenzymes and prosthetic groups: 1, 1
- Purine metabolism (De novo): 1, 2
- Stickland Reaction: 1, 1
- Redox Metabolism: 1, 1
- beta-Alanine metabolism: 1, 0
- Alternate Carbon and Nitrogen source, Amines and Polyamines Metabolism: 1, 0
- ROS Detoxification: 1, 1
- Secondary transporters: 1, 0
- Energy Metabolism: 1, 0
- Membrane bioenergetics: 1, 1
- Photosynthesis: 1, 0
- Glycolysis: 1, 2
- Membrane Metabolism: 1, 0
- Glyoxylate and dicarboxylate metabolism: 1, 1
- Calvin cycle/Pentose phosphate pathway: 1, 1
- Butanoate metabolism: 1, 1
- Citrate cycle (TCA cycle): 1, 1
- 1 2 Propanediol Catabolism: 1, 0
- Nitrite metabolism: 1, 1
- Aromatic Acid Breakdown: 1, 2
- Central Metabolism: 1, 0
- Respiration: 1, 1
- Vitamin B6 metabolism: 1, 1
- Alternate Carbon source: 1, 0
- Oxidoreduction of electron transfer metabolites: 1, 1
- Cofactor and Prosthetic Group Metabolism: 1, 3
- Tryptophan metabolism: 1, 1

Biomass reaction Biomass reaction: 0.000215957 10-Formyltetrahydrofolate + 0.497466 L-Alanine + 0.000215957 S-Adenosyl-L-methionine + 0.286451 L-Arginine + 0.233442 L-Asparagine + 0.233442 L-Aspartate + 52.4155 ATP + 0.00504062 Calcium + 0.00504062 Chloride + 0.000557809 Coenzyme A + 9.68419e-05 Co2+ + 0.129292 CTP + 0.000686609 Cu2+ + 0.0886878 L-Cysteine + 0.0253397 DATP + 0.0261638 DCTP + 0.0261638 DGTP + 0.0253397 DTTP + 0.000215957 Flavin adenine dinucleotide oxidized + 0.00650293 Fe2+ + 0.00756142 Fe3+ + 0.254849 L-Glutamine + 0.254849 L-Glutamate + 0.59329 Glycine + 0.208303 GTP + 47.0666 H2O + 0.0917461 L-Histidine + 0.281354 L-Isoleucine + 0.189029 Potassium + 0.436303 L-Leucine + 0.332324 L-Lysine + 0.148832 L-Methionine + 0.00840103 Magnesium + 0.000215957 5,10-Methylenetetrahydrofolate + 0.000669178 Mn2+ + 9.68419e-05 Menaquinol 8 + 0.00177318 Nicotinamide adenine dinucleotide + 0.000432883 Nicotinamide adenine dinucleotide phosphate + 0.179414 L-Phenylalanine + 0.214074 L-Proline + 0.000215957 Pyridoxal 5'-phosphate + 0.000215957 Riboflavin + 0.208977 L-Serine + 0.004201 Sulfate + 0.000215957 5,6,7,8-Tetrahydrofolate + 0.000215957 Thiamine diphosphate + 0.245675 L-Threonine + 0.0550478 L-Tryptophan + 0.133541 L-Tyrosine + 0.0968419 Undecaprenyl-diphospho-N-acetylmuramoyl-(N-acetylglucosamine)-L-ala-D-glu-meso-2,6-diaminopimeloyl-D-ala-D-ala + 0.139553 UTP + 0.409798 L-Valine + 0.000330231 Zinc => 52.2462 ADP + 52.2462 H+ + 52.242 Phosphate + 0.749462 Diphosphate